Murein Biosynthesis in Anaerolinea thermolimosa IMO 1
Subsystem of EMBL GEMs Anaerolinea thermolimosa IMO 1, a genome-scale metabolic model of Anaerolinea thermolimosa IMO 1. It holds 5 reactions and 4 genes.
The model file names no subsystems; reactions are grouped by the subsystem or pathway that their identifiers have in BiGG, VMH, KEGG or MetaCyc, so a group may be only a fragment of its pathway.

reaction | equation | compartment | EC | gene rule | PMID
MDDCP4pp: Murein D,D-carboxypeptidase (murein5p4p) (periplasm) | H2O + Two linked disacharide pentapeptide and tetrapeptide murein units (uncrosslinked, middle of chain) -> D-Alanine + Two linked disacharide tetrapeptide murein units (uncrosslinked, middle of chain) | periplasm | 3.4.16.4 | - | -
MPTG: Murein polymerizing transglycosylase | 2 Undecaprenyl-diphospho-N-acetylmuramoyl-(N-acetylglucosamine)-L-ala-D-glu-meso-2,6-diaminopimeloyl-D-ala-D-ala [cytosol] -> 2 H+ [cytosol] + 2 Undecaprenyl diphosphate [cytosol] + Two linked disacharide pentapeptide murein units (uncrosslinked, middle of chain) [periplasm] | several | - | WP_062192790.1 or WP_062195127.1 | -
MCTP1App: Murein crosslinking transpeptidase 1A:(A2pm->D-ala) (periplasm) | Two linked disacharide pentapeptide murein units (uncrosslinked, middle of chain) -> D-Alanine + Two disacharide linked murein units, pentapeptide crosslinked tetrapeptide (A2pm->D-ala) (middle of chain) | periplasm | - | WP_062189447.1 or WP_062191998.1 | -
MCTP1Bpp: Murein crosslinking transpeptidase 1B:(A2pm->A2pm) (periplasm) | Two linked disacharide pentapeptide murein units (uncrosslinked, middle of chain) -> D-Alanyl-D-alanine + Two disacharide linked murein units, pentapeptide corsslinked tripeptide (A2pm->A2pm) (middle of chain) | periplasm | - | WP_062191998.1 | -
MLDCP3App: Murein L,D-carboxypeptidase (murein5px3p) (periplasm) | H2O + Two disacharide linked murein units, pentapeptide corsslinked tripeptide (A2pm->A2pm) (middle of chain) -> D-Alanyl-D-alanine + Two disacharide linked murein units, tripeptide crosslinked tripeptide (A2pm->A2pm) (middle of chain) | periplasm | 3.4.17.13 | - | -

Genes: WP_062189447.1, WP_062191998.1, WP_062192790.1, WP_062195127.1